# gene02464-v1.0-hybrid targets

Organism: Fragaria vesca
Source: PlantRegMap
Method: promoter motif matches that lie in conserved elements or pass the FunTFBS conservation filter

Targets with a functional binding site (FunTFBS) (8):
gene01270-v1.0-hybrid gene04899-v1.0-hybrid gene07764-v1.0-hybrid gene14874-v1.0-hybrid gene14875-v1.0-hybrid gene16069-v1.0-hybrid gene27779-v1.0-hybrid gene32695-v1.0-hybrid

Targets with a motif in a conserved element (72):
gene00205-v1.0-hybrid gene00319-v1.0-hybrid gene00643-v1.0-hybrid gene00728-v1.0-hybrid gene00972-v1.0-hybrid gene01123-v1.0-hybrid gene01904-v1.0-hybrid gene02293-v1.0-hybrid gene02294-v1.0-hybrid gene02501-v1.0-hybrid gene02539-v1.0-hybrid gene02615-v1.0-hybrid gene03423-v1.0-hybrid gene05017-v1.0-hybrid gene05550-v1.0-hybrid gene05642-v1.0-hybrid gene06456-v1.0-hybrid gene07409-v1.0-hybrid gene07426-v1.0-hybrid gene07609-v1.0-hybrid gene08405-v1.0-hybrid gene08594-v1.0-hybrid gene10014-v1.0-hybrid gene10141-v1.0-hybrid gene10247-v1.0-hybrid
gene10461-v1.0-hybrid gene10595-v1.0-hybrid gene11006-v1.0-hybrid gene11007-v1.0-hybrid gene11761-v1.0-hybrid gene12281-v1.0-hybrid gene12631-v1.0-hybrid gene13225-v1.0-hybrid gene13301-v1.0-hybrid gene14512-v1.0-hybrid gene14901-v1.0-hybrid gene14951-v1.0-hybrid gene16090-v1.0-hybrid gene16091-v1.0-hybrid gene16108-v1.0-hybrid gene16693-v1.0-hybrid gene17150-v1.0-hybrid gene17539-v1.0-hybrid gene17816-v1.0-hybrid gene18735-v1.0-hybrid gene18769-v1.0-hybrid gene18856-v1.0-hybrid gene19226-v1.0-hybrid gene19576-v1.0-hybrid gene20270-v1.0-hybrid
gene21037-v1.0-hybrid gene21597-v1.0-hybrid gene22228-v1.0-hybrid gene24208-v1.0-hybrid gene24446-v1.0-hybrid gene24544-v1.0-hybrid gene24643-v1.0-hybrid gene25160-v1.0-hybrid gene26308-v1.0-hybrid gene27365-v1.0-hybrid gene28066-v1.0-hybrid gene28284-v1.0-hybrid gene28412-v1.0-hybrid gene28482-v1.0-hybrid gene28505-v1.0-hybrid gene28620-v1.0-hybrid gene28708-v1.0-hybrid gene28767-v1.0-hybrid gene29891-v1.0-hybrid gene30694-v1.0-hybrid gene31116-v1.0-hybrid gene32416-v1.0-hybrid
